A KEGG organism pathway
Organism: Chiloscyllium plagiosum (whitespotted bambooshark) (Eukaryotes > Animals > other Vertebrates > Cartilaginous fishes)
Derived from the reference map by orthology, which does not show that the pathway is active here.

Reactions:
- 3-Methyl-2-oxobutanoic acid => L-Valine. L-Valine + 2-Oxoglutarate <=> 3-Methyl-2-oxobutanoic acid + L-Glutamate (R01214, EC 2.6.1.42). Catalysed by branched-chain amino acid aminotransferase: bcat1 (122561578), bcat2 (122542074).
- (S)-3-Methyl-2-oxopentanoic acid => L-Isoleucine. L-Isoleucine + 2-Oxoglutarate <=> (S)-3-Methyl-2-oxopentanoic acid + L-Glutamate (R02199, EC 2.6.1.42). Catalysed by branched-chain amino acid aminotransferase: bcat1, bcat2.
- L-Threonine => 2-Oxobutanoate. L-Threonine <=> 2-Oxobutanoate + Ammonia (R00996, EC 4.3.1.19). Catalysed by threonine dehydratase: 122541770; L-serine/L-threonine ammonia-lyase: sdsl (122562717).
- L-Leucine <=> 4-Methyl-2-oxopentanoate. L-Leucine + 2-Oxoglutarate <=> 4-Methyl-2-oxopentanoate + L-Glutamate (R01090, EC 2.6.1.42). Catalysed by branched-chain amino acid aminotransferase: bcat1, bcat2.

Compounds on the reference map, across all species:
Pyruvate; Acetyl-CoA; 2-Oxobutanoate; L-Leucine; 3-Methyl-2-oxobutanoic acid; L-Valine; L-Threonine; 4-Methyl-2-oxopentanoate; L-Isoleucine; (S)-3-Methyl-2-oxopentanoic acid; 2-Methylmaleate; alpha-Isopropylmalate; (R)-2-Methylmalate; 2-Isopropylmaleate; 3-Hydroxy-3-methyl-2-oxobutanoic acid; (2S)-2-Isopropyl-3-oxosuccinate; (R)-2,3-Dihydroxy-3-methylbutanoate; (2R,3S)-3-Isopropylmalate; (S)-2-Aceto-2-hydroxybutanoate; (R)-2,3-Dihydroxy-3-methylpentanoate; (S)-2-Acetolactate; D-erythro-3-Methylmalate; (R)-3-Hydroxy-3-methyl-2-oxopentanoate

This pathway is Valine, leucine and isoleucine biosynthesis - Chiloscyllium plagiosum (whitespotted bambooshark).
KEGG pathway cpla00290
Class: Metabolism > Amino acid metabolism

Related pathways:
- Glycine, serine and threonine metabolism; Valine, leucine and isoleucine degradation; Pyruvate metabolism
